Zpz_sc00237.1.g00090.1.sm.mkhc targets (part 8 of 15)
Zoysia pacifica, PlantRegMap

Genes with the motif in their promoter, continued:
Zpz_sc00237.1.g00210.1.am.mk, Zpz_sc01335.1.g00070.1.am.mk, Zpz_sc00889.1.g00110.1.sm.mk, Zpz_sc00125.1.g00190.1.am.mk, Zpz_sc01648.1.g00070.1.sm.mk, Zpz_sc00020.1.g00170.1.am.mk, Zpz_sc03163.1.g00040.1.am.mk, Zpz_sc00692.1.g00080.1.sm.mkhc, Zpz_sc01957.1.g00050.1.sm.mk, Zpz_sc02849.1.g00010.1.sm.mk, Zpz_sc00109.1.g00080.1.sm.mkhc, Zpz_sc00132.1.g00650.1.am.mk, Zpz_sc00088.1.g00210.1.am.mkhc, Zpz_sc01369.1.g00050.1.sm.mkhc, Zpz_sc00022.1.g00680.1.am.mk, Zpz_sc03206.1.g00040.1.am.mk, Zpz_sc01210.1.g00090.1.sm.mk, Zpz_sc01667.1.g00070.1.sm.mkhc, Zpz_sc00357.1.g00260.1.am.mk, Zpz_sc01304.1.g00020.1.am.mk, Zpz_sc00466.1.g00430.1.am.mkhc, Zpz_sc01846.1.g00190.1.sm.mk, Zpz_sc02787.1.g00010.1.sm.mkhc, Zpz_sc01241.1.g00260.1.am.mk, Zpz_sc00055.1.g00510.1.sm.mkhc,
Zpz_sc01711.1.g00090.1.am.mk, Zpz_sc00410.1.g00140.1.sm.mkhc, Zpz_sc03408.1.g00050.1.am.mk, Zpz_sc00077.1.g00650.1.sm.mkhc, Zpz_sc01840.1.g00030.1.sm.mkhc, Zpz_sc02124.1.g00020.1.sm.mkhc, Zpz_sc00080.1.g00210.1.sm.mkhc, Zpz_sc02256.1.g00140.1.sm.mkhc, Zpz_sc01660.1.g00080.1.sm.mkhc, Zpz_sc00372.1.g00300.1.am.mk, Zpz_sc00161.1.g00640.1.sm.mk, Zpz_sc00778.1.g00100.1.am.mk, Zpz_sc02072.1.g00060.1.sm.mkhc, Zpz_sc00282.1.g00020.1.sm.mk, Zpz_sc02359.1.g00100.1.sm.mkhc, Zpz_sc03211.1.g00060.1.sm.mkhc, Zpz_sc00855.1.g00100.1.sm.mk, Zpz_sc04679.1.g00020.1.sm.mk, Zpz_sc00187.1.g00540.1.am.mkhc, Zpz_sc00338.1.g00180.1.sm.mk, Zpz_sc01218.1.g00120.1.am.mkhc, Zpz_sc00251.1.g00110.1.am.mkhc, Zpz_sc00211.1.g00090.1.am.mk, Zpz_sc04887.1.g00030.1.am.mkhc, Zpz_sc00797.1.g00090.1.sm.mk,
Zpz_sc01602.1.g00200.1.am.mk, Zpz_sc03523.1.g00090.1.sm.mk, Zpz_sc02943.1.g00130.1.am.mk, Zpz_sc01130.1.g00150.1.sm.mk, Zpz_sc04106.1.g00010.1.am.mk, Zpz_sc00957.1.g00120.1.sm.mkhc, Zpz_sc00171.1.g00500.1.sm.mkhc, Zpz_sc04020.1.g00060.1.am.mk, Zpz_sc04557.1.g00020.1.sm.mkhc, Zpz_sc00908.1.g00240.1.sm.mk, Zpz_sc03383.1.g00010.1.am.mk, Zpz_sc01283.1.g00110.1.am.mk, Zpz_sc00284.1.g00250.1.sm.mkhc, Zpz_sc01694.1.g00050.1.sm.mkhc, Zpz_sc00308.1.g00150.1.sm.mkhc, Zpz_sc00238.1.g00550.1.sm.mk, Zpz_sc00791.1.g00030.1.es.mkhc, Zpz_sc03675.1.g00040.1.sm.mk, Zpz_sc01652.1.g00080.1.sm.mk, Zpz_sc00239.1.g00150.1.sm.mkhc, Zpz_sc00712.1.g00280.1.sm.mk, Zpz_sc03201.1.g00020.1.am.mk, Zpz_sc02381.1.g00030.1.sm.mkhc, Zpz_sc04151.1.g00020.1.sm.mk, Zpz_sc03371.1.g00050.1.sm.mkhc,
Zpz_sc00935.1.g00190.1.sm.mkhc, Zpz_sc00147.1.g00180.1.am.mk, Zpz_sc04466.1.g00020.1.am.mk, Zpz_sc01352.1.g00090.1.sm.mk, Zpz_sc00531.1.g00250.1.sm.mk, Zpz_sc02771.1.g00040.1.sm.mkhc, Zpz_sc01122.1.g00080.1.am.mkhc, Zpz_sc00836.1.g00050.1.am.mk, Zpz_sc00240.1.g00030.1.am.mk, Zpz_sc02013.1.g00080.1.sm.mk, Zpz_sc00174.1.g00230.1.sm.mkhc, Zpz_sc00086.1.g00060.1.am.mk, Zpz_sc01216.1.g00130.1.am.mkhc, Zpz_sc00095.1.g00740.1.am.mk, Zpz_sc00954.1.g00250.1.sm.mkhc, Zpz_sc01271.1.g00080.1.sm.mkhc, Zpz_sc00339.1.g00220.1.sm.mkhc, Zpz_sc00553.1.g00150.1.am.mk, Zpz_sc01457.1.g00110.1.am.mk, Zpz_sc01912.1.g00060.1.sm.mkhc, Zpz_sc00965.1.g00180.1.am.mk, Zpz_sc01027.1.g00010.1.am.mk, Zpz_sc02307.1.g00140.1.am.mk, Zpz_sc00064.1.g00310.1.am.mk, Zpz_sc01725.1.g00010.1.am.mk,
Zpz_sc02159.1.g00130.1.sm.mkhc, Zpz_sc00670.1.g00240.1.sm.mkhc, Zpz_sc02236.1.g00100.1.am.mk, Zpz_sc01919.1.g00130.1.am.mk, Zpz_sc02116.1.g00080.1.sm.mkhc, Zpz_sc00675.1.g00170.1.sm.mkhc, Zpz_sc02662.1.g00060.1.am.mk, Zpz_sc03887.1.g00010.1.am.mk, Zpz_sc05258.1.g00020.1.am.mk, Zpz_sc00121.1.g00220.1.sm.mkhc, Zpz_sc00844.1.g00150.1.sm.mkhc, Zpz_sc00374.1.g00190.1.sm.mkhc, Zpz_sc00628.1.g00140.1.sm.mk, Zpz_sc05808.1.g00030.1.am.mk, Zpz_sc02442.1.g00020.1.sm.mk, Zpz_sc01714.1.g00030.1.sm.mk, Zpz_sc01509.1.g00160.1.sm.mk, Zpz_sc00107.1.g00300.1.sm.mkhc, Zpz_sc02590.1.g00040.1.sm.mkhc, Zpz_sc00003.1.g00510.1.sm.mkhc, Zpz_sc03523.1.g00050.1.sm.mkhc, Zpz_sc00462.1.g00040.1.am.mkhc, Zpz_sc00624.1.g00110.1.sm.mk, Zpz_sc05099.1.g00020.1.am.mk, Zpz_sc01048.1.g00100.1.am.mk,
Zpz_sc00370.1.g00360.1.sm.mk, Zpz_sc01506.1.g00080.1.sm.mkhc, Zpz_sc03063.1.g00040.1.am.mk, Zpz_sc01027.1.g00060.1.am.mk, Zpz_sc00001.1.g00200.1.am.mk, Zpz_sc02824.1.g00070.1.sm.mkhc, Zpz_sc06361.1.g00010.1.am.mk, Zpz_sc02102.1.g00110.1.am.mk, Zpz_sc00196.1.g00350.1.sm.mk, Zpz_sc00485.1.g00050.1.sm.mkhc, Zpz_sc00815.1.g00100.1.am.mk, Zpz_sc00161.1.g00140.1.am.mkhc, Zpz_sc02968.1.g00080.1.am.mk, Zpz_sc00045.1.g00570.1.am.mk, Zpz_sc01425.1.g00040.1.am.mk, Zpz_sc00526.1.g00170.1.am.mk, Zpz_sc00143.1.g00580.1.sm.mk, Zpz_sc00079.1.g00400.1.am.mk, Zpz_sc01240.1.g00130.1.sm.mk, Zpz_sc00865.1.g00220.1.am.mk, Zpz_sc03480.1.g00020.1.sm.mk, Zpz_sc00121.1.g00560.1.sm.mkhc, Zpz_sc00480.1.g00010.1.am.mk, Zpz_sc00840.1.g00030.1.sm.mk, Zpz_sc00289.1.g00050.1.sm.mk,
Zpz_sc04086.1.g00020.1.sm.mkhc, Zpz_sc02371.1.g00090.1.am.mk, Zpz_sc01612.1.g00030.1.sm.mkhc, Zpz_sc00025.1.g00270.1.am.mk, Zpz_sc01108.1.g00060.1.am.mk, Zpz_sc02632.1.g00060.1.sm.mkhc, Zpz_sc00122.1.g00100.1.sm.mk, Zpz_sc01625.1.g00110.1.sm.mkhc, Zpz_sc00657.1.g00020.1.am.mk, Zpz_sc01846.1.g00100.1.am.mk, Zpz_sc00055.1.g00820.1.am.mk, Zpz_sc00706.1.g00040.1.sm.mkhc, Zpz_sc02445.1.g00060.1.sm.mk, Zpz_sc02321.1.g00020.1.sm.mkhc, Zpz_sc00896.1.g00210.1.am.mk, Zpz_sc01999.1.g00040.1.sm.mkhc, Zpz_sc01096.1.g00210.1.am.mk, Zpz_sc00944.1.g00080.1.sm.mk, Zpz_sc00254.1.g00300.1.am.mkhc, Zpz_sc01286.1.g00070.1.am.mk, Zpz_sc01336.1.g00130.1.sm.mkhc, Zpz_sc02705.1.g00080.1.sm.mkhc, Zpz_sc01947.1.g00110.1.am.mk, Zpz_sc02913.1.g00060.1.am.mk, Zpz_sc00029.1.g00660.1.sm.mk,
Zpz_sc01277.1.g00220.1.am.mk, Zpz_sc01885.1.g00030.1.sm.mkhc, Zpz_sc00001.1.g01800.1.am.mk, Zpz_sc05769.1.g00020.1.am.mk, Zpz_sc01182.1.g00050.1.sm.mk, Zpz_sc02317.1.g00130.1.sm.mk, Zpz_sc03391.1.g00060.1.sm.mkhc, Zpz_sc03932.1.g00060.1.sm.mk, Zpz_sc00883.1.g00230.1.sm.mkhc, Zpz_sc01994.1.g00060.1.sm.mk, Zpz_sc00146.1.g00250.1.am.mk, Zpz_sc03534.1.g00090.1.sm.mkhc, Zpz_sc02777.1.g00040.1.sm.mkhc, Zpz_sc02874.1.g00040.1.sm.mk, Zpz_sc00277.1.g00090.1.sm.mkhc, Zpz_sc00103.1.g00660.1.am.mk, Zpz_sc00351.1.g00150.1.sm.mk, Zpz_sc04088.1.g00060.1.sm.mk, Zpz_sc01852.1.g00070.1.am.mk, Zpz_sc01506.1.g00040.1.am.mkhc, Zpz_sc02702.1.g00040.1.sm.mkhc, Zpz_sc00032.1.g00690.1.am.mk, Zpz_sc02606.1.g00070.1.sm.mkhc, Zpz_sc01229.1.g00160.1.sm.mk, Zpz_sc00919.1.g00170.1.am.mk,
Zpz_sc00486.1.g00300.1.am.mk, Zpz_sc00797.1.g00200.1.sm.mkhc, Zpz_sc00115.1.g00570.1.sm.mk, Zpz_sc02593.1.g00130.1.sm.mk, Zpz_sc01150.1.g00080.1.sm.mkhc, Zpz_sc00021.1.g00440.1.sm.mk, Zpz_sc00169.1.g00610.1.sm.mkhc, Zpz_sc01113.1.g00180.1.sm.mk, Zpz_sc01989.1.g00030.1.es.mkhc, Zpz_sc04290.1.g00010.1.am.mkhc, Zpz_sc03997.1.g00010.1.am.mk, Zpz_sc00650.1.g00110.1.sm.mkhc, Zpz_sc00103.1.g00250.1.sm.mkhc, Zpz_sc00433.1.g00330.1.sm.mk, Zpz_sc11511.1.g00010.1.am.mk, Zpz_sc02159.1.g00050.1.sm.mkhc, Zpz_sc00148.1.g00600.1.am.mk, Zpz_sc03098.1.g00010.1.am.mk, Zpz_sc00707.1.g00080.1.sm.mk, Zpz_sc00016.1.g00370.1.sm.mk, Zpz_sc04138.1.g00030.1.sm.mk, Zpz_sc01951.1.g00050.1.am.mk, Zpz_sc01089.1.g00010.1.am.mk, Zpz_sc04923.1.g00020.1.am.mk, Zpz_sc00003.1.g00120.1.sm.mkhc,
Zpz_sc00783.1.g00180.1.am.mk, Zpz_sc00017.1.g00720.1.am.mk, Zpz_sc00188.1.g00510.1.sm.mkhc, Zpz_sc04368.1.g00040.1.sm.mk, Zpz_sc04610.1.g00050.1.am.mk, Zpz_sc00124.1.g00390.1.sm.mk, Zpz_sc02954.1.g00020.1.am.mk, Zpz_sc07317.1.g00010.1.am.mk, Zpz_sc01243.1.g00050.1.am.mk, Zpz_sc03211.1.g00070.1.sm.mk, Zpz_sc00655.1.g00200.1.sm.mk, Zpz_sc00523.1.g00140.1.am.mk, Zpz_sc07824.1.g00010.1.am.mk, Zpz_sc00258.1.g00280.1.sm.mk, Zpz_sc03115.1.g00010.1.sm.mkhc, Zpz_sc00638.1.g00120.1.sm.mkhc, Zpz_sc00220.1.g00160.1.am.mk, Zpz_sc00015.1.g00430.1.am.mkhc, Zpz_sc02426.1.g00070.1.am.mk, Zpz_sc00526.1.g00250.1.am.mk, Zpz_sc06144.1.g00010.1.sm.mk, Zpz_sc01467.1.g00100.1.sm.mk, Zpz_sc00089.1.g00080.1.sm.mkhc, Zpz_sc01876.1.g00060.1.am.mkhc, Zpz_sc00565.1.g00350.1.am.mk,
Zpz_sc01782.1.g00070.1.am.mk, Zpz_sc02563.1.g00110.1.am.mk, Zpz_sc02409.1.g00060.1.am.mk, Zpz_sc00013.1.g00090.1.am.mkhc, Zpz_sc00022.1.g00340.1.am.mk, Zpz_sc00013.1.g00020.1.sm.mkhc, Zpz_sc00004.1.g01510.1.sm.mkhc, Zpz_sc01842.1.g00060.1.am.mkhc, Zpz_sc01148.1.g00100.1.am.mkhc, Zpz_sc00419.1.g00210.1.sm.mk, Zpz_sc00809.1.g00120.1.sm.mkhc, Zpz_sc01478.1.g00070.1.am.mk, Zpz_sc00699.1.g00310.1.am.mk, Zpz_sc00257.1.g00030.1.sm.mk, Zpz_sc00901.1.g00050.1.sm.mkhc, Zpz_sc00606.1.g00230.1.sm.mkhc, Zpz_sc01933.1.g00080.1.sm.mk, Zpz_sc02041.1.g00110.1.am.mk, Zpz_sc01156.1.g00040.1.am.mk, Zpz_sc00556.1.g00030.1.sm.mk, Zpz_sc00008.1.g01030.1.sm.mkhc, Zpz_sc01809.1.g00120.1.sm.mkhc, Zpz_sc03638.1.g00040.1.am.mk, Zpz_sc00863.1.g00100.1.sm.mkhc, Zpz_sc04168.1.g00030.1.am.mk,
Zpz_sc00335.1.g00170.1.am.mk, Zpz_sc02364.1.g00010.1.sm.mkhc, Zpz_sc02602.1.g00040.1.sm.mkhc, Zpz_sc01972.1.g00080.1.sm.mk, Zpz_sc00748.1.g00070.1.es.mkhc, Zpz_sc00090.1.g00300.1.am.mk, Zpz_sc00251.1.g00030.1.sm.mkhc, Zpz_sc00134.1.g00740.1.am.mk, Zpz_sc01013.1.g00120.1.sm.mkhc, Zpz_sc00482.1.g00200.1.am.mk, Zpz_sc03228.1.g00050.1.sm.mk, Zpz_sc00150.1.g00470.1.am.mk, Zpz_sc00361.1.g00210.1.sm.mk, Zpz_sc00437.1.g00110.1.sm.mkhc, Zpz_sc01492.1.g00100.1.am.mk, Zpz_sc06086.1.g00020.1.am.mk, Zpz_sc00008.1.g00070.1.am.mk, Zpz_sc01862.1.g00030.1.sm.mk, Zpz_sc00653.1.g00130.1.sm.mkhc, Zpz_sc02330.1.g00080.1.am.mkhc, Zpz_sc01740.1.g00130.1.sm.mk, Zpz_sc03495.1.g00010.1.am.mk, Zpz_sc00109.1.g00290.1.sm.mkhc, Zpz_sc00389.1.g00420.1.sm.mkhc, Zpz_sc00513.1.g00060.1.sm.mk,
Zpz_sc00146.1.g00450.1.am.mk, Zpz_sc00791.1.g00050.1.am.mk, Zpz_sc00712.1.g00230.1.sm.mkhc, Zpz_sc01553.1.g00170.1.am.mk, Zpz_sc00316.1.g00190.1.sm.mk, Zpz_sc00411.1.g00240.1.am.mk, Zpz_sc03941.1.g00030.1.sm.mkhc, Zpz_sc01987.1.g00020.1.sm.mkhc, Zpz_sc00140.1.g00490.1.am.mkhc, Zpz_sc00966.1.g00310.1.am.mk, Zpz_sc03649.1.g00020.1.sm.mkhc, Zpz_sc04751.1.g00020.1.sm.mkhc, Zpz_sc00334.1.g00050.1.sm.mk, Zpz_sc01166.1.g00010.1.sm.mk, Zpz_sc00410.1.g00270.1.am.mk, Zpz_sc00103.1.g00390.1.am.mk, Zpz_sc01222.1.g00040.1.sm.mkhc, Zpz_sc03120.1.g00020.1.am.mk, Zpz_sc00209.1.g00240.1.sm.mk, Zpz_sc00095.1.g00090.1.am.mk, Zpz_sc00084.1.g00580.1.am.mk, Zpz_sc01547.1.g00110.1.am.mk, Zpz_sc00096.1.g00160.1.am.mk, Zpz_sc00797.1.g00170.1.sm.mkhc, Zpz_sc01699.1.g00180.1.am.mk,
Zpz_sc00524.1.g00190.1.sm.mkhc, Zpz_sc03010.1.g00050.1.am.mkhc, Zpz_sc00095.1.g00480.1.am.mk, Zpz_sc01996.1.g00130.1.am.mk, Zpz_sc01260.1.g00140.1.sm.mkhc, Zpz_sc01027.1.g00130.1.sm.mkhc, Zpz_sc00976.1.g00030.1.am.mk, Zpz_sc03067.1.g00050.1.sm.mkhc, Zpz_sc00268.1.g00170.1.am.mk, Zpz_sc00445.1.g00290.1.am.mk, Zpz_sc00053.1.g00150.1.sm.mkhc, Zpz_sc01945.1.g00010.1.am.mk, Zpz_sc03394.1.g00050.1.sm.mk, Zpz_sc00056.1.g00310.1.am.mk, Zpz_sc01675.1.g00010.1.am.mk, Zpz_sc01782.1.g00050.1.sm.mk, Zpz_sc05468.1.g00020.1.sm.mk, Zpz_sc00557.1.g00200.1.sm.mkhc, Zpz_sc01128.1.g00130.1.sm.mk, Zpz_sc01701.1.g00070.1.am.mkhc, Zpz_sc00030.1.g00630.1.sm.mkhc, Zpz_sc00315.1.g00010.1.sm.mkhc, Zpz_sc00013.1.g01030.1.sm.mk, Zpz_sc03618.1.g00010.1.am.mk, Zpz_sc07779.1.g00010.1.sm.mk,
Zpz_sc02961.1.g00030.1.sm.mkhc, Zpz_sc00271.1.g00170.1.sm.mkhc, Zpz_sc01494.1.g00070.1.am.mk, Zpz_sc00001.1.g00490.1.sm.mkhc, Zpz_sc02806.1.g00010.1.am.mk, Zpz_sc01294.1.g00190.1.am.mk, Zpz_sc00556.1.g00230.1.am.mkhc, Zpz_sc00586.1.g00130.1.am.mk, Zpz_sc00001.1.g02920.1.sm.mk, Zpz_sc08406.1.g00010.1.sm.mk, Zpz_sc00241.1.g00010.1.am.mk, Zpz_sc03810.1.g00010.1.sm.mk, Zpz_sc00697.1.g00120.1.sm.mkhc, Zpz_sc01656.1.g00040.1.sm.mkhc, Zpz_sc02531.1.g00010.1.sm.mkhc, Zpz_sc01533.1.g00080.1.am.mk, Zpz_sc00148.1.g00130.1.sm.mk, Zpz_sc01309.1.g00080.1.sm.mkhc, Zpz_sc00175.1.g00540.1.am.mkhc, Zpz_sc00015.1.g00100.1.am.mkhc, Zpz_sc01166.1.g00090.1.sm.mk, Zpz_sc01954.1.g00050.1.sm.mkhc, Zpz_sc01484.1.g00070.1.sm.mkhc, Zpz_sc01525.1.g00010.1.am.mk, Zpz_sc01750.1.g00070.1.sm.mkhc,
Zpz_sc00772.1.g00150.1.sm.mkhc, Zpz_sc00298.1.g00250.1.am.mk, Zpz_sc00231.1.g00170.1.sm.mk, Zpz_sc01086.1.g00240.1.sm.mk, Zpz_sc00843.1.g00010.1.sm.mk, Zpz_sc03942.1.g00030.1.am.mkhc, Zpz_sc00506.1.g00130.1.sm.mkhc, Zpz_sc00834.1.g00170.1.am.mkhc, Zpz_sc00580.1.g00270.1.sm.mk, Zpz_sc03852.1.g00050.1.am.mk, Zpz_sc03055.1.g00120.1.am.mk, Zpz_sc00452.1.g00160.1.sm.mk, Zpz_sc00426.1.g00190.1.am.mkhc, Zpz_sc02728.1.g00030.1.am.mkhc, Zpz_sc00145.1.g00560.1.sm.mkhc, Zpz_sc00037.1.g00170.1.am.mk, Zpz_sc04136.1.g00060.1.sm.mk, Zpz_sc06162.1.g00020.1.am.mk, Zpz_sc02513.1.g00080.1.sm.mk, Zpz_sc00735.1.g00220.1.sm.mk, Zpz_sc02091.1.g00020.1.am.mk, Zpz_sc02073.1.g00050.1.am.mk, Zpz_sc00123.1.g00070.1.sm.mk, Zpz_sc00155.1.g00570.1.sm.mk, Zpz_sc00160.1.g00130.1.sm.mkhc,
Zpz_sc01186.1.g00140.1.sm.mk, Zpz_sc01879.1.g00130.1.sm.mk, Zpz_sc00518.1.g00280.1.sm.mkhc, Zpz_sc00155.1.g00280.1.sm.mkhc, Zpz_sc00998.1.g00280.1.am.mk, Zpz_sc00355.1.g00080.1.sm.mkhc, Zpz_sc00020.1.g00690.1.am.mkhc, Zpz_sc00495.1.g00150.1.am.mkhc, Zpz_sc00017.1.g00130.1.sm.mkhc, Zpz_sc00033.1.g00900.1.sm.mk, Zpz_sc00391.1.g00290.1.sm.mkhc, Zpz_sc00314.1.g00390.1.am.mk, Zpz_sc01078.1.g00290.1.am.mk, Zpz_sc00138.1.g00010.1.am.mk, Zpz_sc00695.1.g00100.1.sm.mkhc, Zpz_sc01135.1.g00010.1.sm.mkhc, Zpz_sc00714.1.g00220.1.sm.mkhc, Zpz_sc00280.1.g00040.1.am.mk, Zpz_sc00090.1.g00450.1.sm.mk, Zpz_sc00966.1.g00280.1.sm.mkhc, Zpz_sc00219.1.g00260.1.sm.mkhc, Zpz_sc01417.1.g00060.1.am.mk, Zpz_sc00724.1.g00040.1.am.mk, Zpz_sc00733.1.g00180.1.sm.mkhc, Zpz_sc00252.1.g00160.1.sm.mkhc,
Zpz_sc02033.1.g00040.1.am.mkhc, Zpz_sc01827.1.g00090.1.sm.mkhc, Zpz_sc00926.1.g00190.1.sm.mkhc, Zpz_sc00001.1.g00370.1.am.mk, Zpz_sc00579.1.g00140.1.sm.mkhc, Zpz_sc01952.1.g00140.1.am.mk, Zpz_sc01085.1.g00130.1.am.mk, Zpz_sc00563.1.g00060.1.am.mk, Zpz_sc00880.1.g00100.1.sm.mkhc, Zpz_sc05044.1.g00010.1.es.mkhc, Zpz_sc02350.1.g00020.1.am.mkhc, Zpz_sc00218.1.g00230.1.am.mk, Zpz_sc05214.1.g00040.1.am.mk, Zpz_sc00040.1.g00130.1.sm.mkhc, Zpz_sc00460.1.g00040.1.am.mk, Zpz_sc03371.1.g00060.1.sm.mk, Zpz_sc00026.1.g00660.1.sm.mkhc, Zpz_sc03291.1.g00070.1.sm.mkhc, Zpz_sc01900.1.g00200.1.sm.mk, Zpz_sc04304.1.g00040.1.am.mk, Zpz_sc00919.1.g00160.1.am.mk, Zpz_sc00278.1.g00420.1.sm.mkhc, Zpz_sc06317.1.g00010.1.am.mk, Zpz_sc01239.1.g00090.1.am.mkhc, Zpz_sc00141.1.g00240.1.am.mk,
Zpz_sc00407.1.g00090.1.sm.mkhc, Zpz_sc03241.1.g00060.1.sm.mkhc, Zpz_sc04739.1.g00040.1.sm.mk, Zpz_sc00984.1.g00010.1.am.mk, Zpz_sc02482.1.g00040.1.am.mk, Zpz_sc00322.1.g00280.1.am.mkhc, Zpz_sc03497.1.g00020.1.am.mk, Zpz_sc00346.1.g00340.1.sm.mk, Zpz_sc01700.1.g00080.1.am.mk, Zpz_sc01455.1.g00110.1.sm.mkhc, Zpz_sc00013.1.g00540.1.sm.mkhc, Zpz_sc01441.1.g00080.1.sm.mkhc, Zpz_sc02215.1.g00020.1.sm.mkhc, Zpz_sc03162.1.g00050.1.am.mk, Zpz_sc00074.1.g00680.1.am.mk, Zpz_sc01653.1.g00180.1.sm.mk, Zpz_sc04592.1.g00020.1.sm.mkhc, Zpz_sc02364.1.g00020.1.sm.mk, Zpz_sc01039.1.g00170.1.sm.mk, Zpz_sc01396.1.g00010.1.sm.mk, Zpz_sc00080.1.g00410.1.sm.mk, Zpz_sc00939.1.g00220.1.sm.mk, Zpz_sc02998.1.g00030.1.am.mk, Zpz_sc01686.1.g00030.1.am.mkhc, Zpz_sc02189.1.g00070.1.sm.mkhc,
Zpz_sc02932.1.g00080.1.sm.mk, Zpz_sc00528.1.g00080.1.am.mk, Zpz_sc03959.1.g00030.1.sm.mk, Zpz_sc01852.1.g00080.1.sm.mkhc, Zpz_sc01963.1.g00150.1.sm.mkhc, Zpz_sc01608.1.g00070.1.es.mkhc, Zpz_sc01900.1.g00090.1.am.mk, Zpz_sc00722.1.g00130.1.sm.mkhc, Zpz_sc00657.1.g00210.1.sm.mkhc, Zpz_sc00312.1.g00310.1.am.mk, Zpz_sc00707.1.g00150.1.sm.mkhc, Zpz_sc01277.1.g00140.1.am.mk, Zpz_sc00240.1.g00050.1.sm.mkhc, Zpz_sc00675.1.g00160.1.sm.mkhc, Zpz_sc00452.1.g00300.1.sm.mkhc, Zpz_sc00879.1.g00060.1.sm.mkhc, Zpz_sc00472.1.g00410.1.sm.mk, Zpz_sc05260.1.g00010.1.am.mk, Zpz_sc00005.1.g00210.1.sm.mkhc, Zpz_sc01047.1.g00140.1.am.mk, Zpz_sc02573.1.g00010.1.am.mk, Zpz_sc00051.1.g00030.1.am.mkhc, Zpz_sc01369.1.g00140.1.sm.mkhc, Zpz_sc02362.1.g00020.1.sm.mk, Zpz_sc01291.1.g00160.1.am.mkhc,
Zpz_sc00573.1.g00100.1.sm.mk, Zpz_sc00412.1.g00330.1.am.mkhc, Zpz_sc00796.1.g00060.1.sm.mk, Zpz_sc02979.1.g00090.1.sm.mkhc, Zpz_sc00016.1.g00480.1.am.mk, Zpz_sc01184.1.g00060.1.am.mkhc, Zpz_sc02443.1.g00010.1.am.mk, Zpz_sc00879.1.g00010.1.am.mk, Zpz_sc03258.1.g00040.1.sm.mk, Zpz_sc04491.1.g00010.1.sm.mk, Zpz_sc00077.1.g00740.1.sm.mk, Zpz_sc01254.1.g00120.1.sm.mk, Zpz_sc00043.1.g00130.1.sm.mkhc, Zpz_sc00999.1.g00310.1.am.mk, Zpz_sc00134.1.g00120.1.sm.mkhc, Zpz_sc01521.1.g00070.1.sm.mkhc, Zpz_sc02569.1.g00050.1.sm.mkhc, Zpz_sc00800.1.g00320.1.sm.mkhc, Zpz_sc01296.1.g00170.1.sm.mk, Zpz_sc00267.1.g00240.1.sm.mkhc, Zpz_sc00822.1.g00040.1.sm.mkhc, Zpz_sc00733.1.g00280.1.am.mk, Zpz_sc01327.1.g00110.1.sm.mkhc, Zpz_sc00016.1.g01130.1.sm.mk, Zpz_sc02446.1.g00090.1.am.mk,
Zpz_sc00232.1.g00070.1.am.mkhc, Zpz_sc01084.1.g00160.1.am.mk, Zpz_sc03202.1.g00060.1.sm.mkhc, Zpz_sc01272.1.g00240.1.sm.mk, Zpz_sc00775.1.g00150.1.am.mkhc, Zpz_sc00814.1.g00130.1.sm.mkhc, Zpz_sc08529.1.g00010.1.am.mk, Zpz_sc00031.1.g01090.1.am.mk, Zpz_sc01485.1.g00170.1.am.mk, Zpz_sc01503.1.g00050.1.am.mk, Zpz_sc01722.1.g00050.1.am.mkhc, Zpz_sc00350.1.g00050.1.sm.mk, Zpz_sc04772.1.g00030.1.am.mk, Zpz_sc01630.1.g00160.1.sm.mkhc, Zpz_sc00002.1.g00150.1.am.mk, Zpz_sc00222.1.g00050.1.sm.mkhc, Zpz_sc00081.1.g00070.1.sm.mk, Zpz_sc02312.1.g00100.1.am.mk, Zpz_sc00003.1.g01250.1.sm.mkhc, Zpz_sc00111.1.g00320.1.am.mk, Zpz_sc02230.1.g00060.1.am.mk, Zpz_sc00661.1.g00320.1.sm.mk, Zpz_sc02463.1.g00040.1.sm.mk, Zpz_sc00740.1.g00300.1.am.mk, Zpz_sc00125.1.g00340.1.sm.mkhc,
Zpz_sc01543.1.g00120.1.sm.mkhc, Zpz_sc02788.1.g00040.1.sm.mk, Zpz_sc00565.1.g00040.1.sm.mkhc, Zpz_sc04536.1.g00010.1.am.mkhc, Zpz_sc00117.1.g00410.1.am.mkhc, Zpz_sc00165.1.g00030.1.sm.mkhc, Zpz_sc00755.1.g00020.1.sm.mk, Zpz_sc01039.1.g00060.1.am.mk, Zpz_sc02363.1.g00100.1.sm.mk, Zpz_sc03488.1.g00020.1.sm.mk, Zpz_sc00627.1.g00260.1.sm.mkhc, Zpz_sc00113.1.g00630.1.sm.mkhc, Zpz_sc00805.1.g00060.1.sm.mkhc, Zpz_sc02323.1.g00100.1.am.mk, Zpz_sc03215.1.g00020.1.am.mk, Zpz_sc00716.1.g00150.1.sm.mkhc, Zpz_sc00477.1.g00050.1.am.mk, Zpz_sc03868.1.g00030.1.am.mkhc, Zpz_sc03668.1.g00050.1.am.mkhc, Zpz_sc00309.1.g00460.1.sm.mk, Zpz_sc00288.1.g00190.1.sm.mk, Zpz_sc00155.1.g00130.1.sm.mk, Zpz_sc00475.1.g00310.1.am.mk, Zpz_sc01019.1.g00220.1.sm.mkhc, Zpz_sc02447.1.g00100.1.sm.mk,
Zpz_sc01289.1.g00080.1.am.mk, Zpz_sc00181.1.g00330.1.sm.mkhc, Zpz_sc01148.1.g00030.1.sm.mkhc, Zpz_sc01983.1.g00050.1.sm.mk, Zpz_sc01309.1.g00070.1.sm.mkhc, Zpz_sc00579.1.g00040.1.sm.mk, Zpz_sc01058.1.g00180.1.am.mk, Zpz_sc00433.1.g00030.1.sm.mkhc, Zpz_sc00533.1.g00050.1.am.mkhc, Zpz_sc00045.1.g00200.1.sm.mkhc, Zpz_sc00060.1.g00800.1.am.mk, Zpz_sc03638.1.g00030.1.sm.mkhc, Zpz_sc00079.1.g00060.1.sm.mkhc, Zpz_sc02648.1.g00110.1.am.mk, Zpz_sc03853.1.g00030.1.am.mk, Zpz_sc00592.1.g00150.1.sm.mkhc, Zpz_sc01966.1.g00010.1.sm.mk, Zpz_sc00115.1.g00080.1.sm.mkhc, Zpz_sc02336.1.g00090.1.am.mk, Zpz_sc02265.1.g00050.1.am.mk, Zpz_sc00313.1.g00380.1.am.mkhc, Zpz_sc00389.1.g00110.1.am.mkhc, Zpz_sc02620.1.g00010.1.sm.mk, Zpz_sc03565.1.g00060.1.am.mk, Zpz_sc00802.1.g00020.1.am.mk,
Zpz_sc00029.1.g00420.1.sm.mk, Zpz_sc00006.1.g00430.1.am.mk, Zpz_sc01202.1.g00230.1.am.mkhc, Zpz_sc01427.1.g00150.1.sm.mkhc, Zpz_sc00016.1.g00210.1.sm.mkhc, Zpz_sc00004.1.g00770.1.sm.mk, Zpz_sc00420.1.g00230.1.sm.mk, Zpz_sc04210.1.g00010.1.sm.mkhc, Zpz_sc00699.1.g00270.1.sm.mkhc, Zpz_sc04041.1.g00030.1.am.mk, Zpz_sc00440.1.g00090.1.am.mk, Zpz_sc00516.1.g00100.1.sm.mkhc, Zpz_sc02156.1.g00150.1.sm.mkhc, Zpz_sc04216.1.g00020.1.am.mk, Zpz_sc02688.1.g00060.1.am.mk, Zpz_sc01003.1.g00100.1.sm.mk, Zpz_sc00001.1.g02000.1.am.mk, Zpz_sc00522.1.g00280.1.sm.mk, Zpz_sc03738.1.g00070.1.am.mk, Zpz_sc00192.1.g00300.1.sm.mkhc, Zpz_sc02427.1.g00080.1.sm.mkhc, Zpz_sc00020.1.g00400.1.am.mk, Zpz_sc00866.1.g00150.1.sm.mkhc, Zpz_sc00663.1.g00160.1.sm.mk, Zpz_sc02895.1.g00070.1.sm.mk,
Zpz_sc00947.1.g00100.1.am.mkhc, Zpz_sc00245.1.g00020.1.am.mk, Zpz_sc02101.1.g00060.1.am.mk, Zpz_sc00358.1.g00420.1.es.mkhc, Zpz_sc02365.1.g00030.1.sm.mk, Zpz_sc01544.1.g00010.1.sm.mk, Zpz_sc00345.1.g00130.1.sm.mkhc, Zpz_sc01714.1.g00110.1.sm.mkhc, Zpz_sc00379.1.g00240.1.sm.mk, Zpz_sc00421.1.g00350.1.sm.mk, Zpz_sc00003.1.g02000.1.am.mk, Zpz_sc00812.1.g00230.1.sm.mk, Zpz_sc00539.1.g00060.1.am.mk, Zpz_sc01350.1.g00080.1.am.mkhc, Zpz_sc00020.1.g00280.1.sm.mkhc, Zpz_sc00306.1.g00020.1.sm.mk, Zpz_sc00614.1.g00250.1.am.mk, Zpz_sc00927.1.g00060.1.am.mk, Zpz_sc00012.1.g00240.1.sm.mkhc, Zpz_sc01689.1.g00020.1.am.mk, Zpz_sc00435.1.g00430.1.sm.mkhc, Zpz_sc01259.1.g00090.1.am.mk, Zpz_sc00734.1.g00120.1.sm.mkhc, Zpz_sc00635.1.g00060.1.am.mk, Zpz_sc00966.1.g00270.1.am.mk,
Zpz_sc00244.1.g00040.1.am.mk, Zpz_sc01463.1.g00160.1.am.mk, Zpz_sc00011.1.g00770.1.sm.mkhc, Zpz_sc01895.1.g00020.1.am.mk, Zpz_sc00286.1.g00500.1.sm.mkhc, Zpz_sc04037.1.g00050.1.sm.mkhc, Zpz_sc00341.1.g00130.1.sm.mkhc, Zpz_sc00127.1.g00080.1.sm.mk, Zpz_sc00011.1.g00160.1.am.mk, Zpz_sc03148.1.g00030.1.sm.mkhc, Zpz_sc04567.1.g00060.1.am.mk, Zpz_sc03242.1.g00030.1.am.mk, Zpz_sc01045.1.g00250.1.sm.mkhc, Zpz_sc03049.1.g00020.1.sm.mkhc, Zpz_sc00772.1.g00210.1.sm.mkhc, Zpz_sc00804.1.g00120.1.sm.mk, Zpz_sc02819.1.g00010.1.sm.mk, Zpz_sc00002.1.g00730.1.am.mk, Zpz_sc01129.1.g00070.1.sm.mk, Zpz_sc00108.1.g00480.1.am.mk, Zpz_sc00730.1.g00140.1.sm.mkhc, Zpz_sc02356.1.g00070.1.am.mk, Zpz_sc00018.1.g00510.1.sm.mkhc, Zpz_sc04165.1.g00010.1.sm.mk, Zpz_sc03914.1.g00010.1.am.mk,
Zpz_sc00090.1.g00030.1.am.mk, Zpz_sc03354.1.g00050.1.am.mk, Zpz_sc00179.1.g00150.1.sm.mk, Zpz_sc00287.1.g00210.1.am.mk, Zpz_sc02614.1.g00040.1.sm.mk, Zpz_sc00188.1.g00430.1.am.mkhc, Zpz_sc00283.1.g00100.1.am.mk, Zpz_sc05328.1.g00030.1.sm.mk, Zpz_sc00071.1.g00040.1.sm.mkhc, Zpz_sc02735.1.g00050.1.am.mkhc, Zpz_sc00738.1.g00020.1.sm.mkhc, Zpz_sc00122.1.g00200.1.sm.mkhc, Zpz_sc00096.1.g00500.1.sm.mkhc, Zpz_sc01717.1.g00130.1.sm.mkhc, Zpz_sc00717.1.g00080.1.sm.mkhc, Zpz_sc05463.1.g00010.1.am.mk, Zpz_sc01112.1.g00090.1.sm.mkhc, Zpz_sc03578.1.g00050.1.am.mk, Zpz_sc00891.1.g00160.1.sm.mkhc, Zpz_sc00028.1.g00010.1.sm.mk, Zpz_sc04016.1.g00050.1.sm.mkhc, Zpz_sc00002.1.g00220.1.sm.mk, Zpz_sc04519.1.g00050.1.sm.mkhc, Zpz_sc01536.1.g00040.1.am.mk, Zpz_sc00703.1.g00290.1.es.mkhc,
Zpz_sc00009.1.g00190.1.am.mk, Zpz_sc00546.1.g00310.1.sm.mk, Zpz_sc00732.1.g00140.1.sm.mkhc, Zpz_sc00086.1.g00440.1.sm.mkhc, Zpz_sc02110.1.g00140.1.am.mk, Zpz_sc02770.1.g00070.1.sm.mkhc, Zpz_sc00586.1.g00070.1.sm.mkhc, Zpz_sc01104.1.g00180.1.sm.mkhc, Zpz_sc01832.1.g00020.1.am.mk, Zpz_sc00660.1.g00050.1.sm.mk, Zpz_sc00347.1.g00040.1.am.mk, Zpz_sc01051.1.g00120.1.am.mk, Zpz_sc00245.1.g00140.1.sm.mkhc, Zpz_sc01496.1.g00070.1.sm.mk, Zpz_sc00257.1.g00440.1.sm.mk, Zpz_sc00040.1.g00150.1.es.mkhc, Zpz_sc00002.1.g01140.1.am.mk, Zpz_sc00031.1.g00930.1.am.mk, Zpz_sc00160.1.g00280.1.am.mk, Zpz_sc00209.1.g00590.1.sm.mkhc, Zpz_sc03484.1.g00080.1.am.mk, Zpz_sc04246.1.g00010.1.sm.mk, Zpz_sc00026.1.g01230.1.am.mk, Zpz_sc00146.1.g00100.1.am.mk, Zpz_sc03157.1.g00020.1.am.mk,
Zpz_sc03786.1.g00020.1.am.mk, Zpz_sc00002.1.g00430.1.am.mk, Zpz_sc00619.1.g00080.1.am.mk, Zpz_sc02313.1.g00040.1.am.mk, Zpz_sc00124.1.g00120.1.am.mk, Zpz_sc00114.1.g00040.1.sm.mk, Zpz_sc00313.1.g00370.1.sm.mk, Zpz_sc02363.1.g00090.1.am.mk, Zpz_sc01040.1.g00040.1.sm.mkhc, Zpz_sc00351.1.g00010.1.am.mk, Zpz_sc01045.1.g00330.1.sm.mkhc, Zpz_sc03745.1.g00040.1.am.mk, Zpz_sc00002.1.g00770.1.am.mk, Zpz_sc00113.1.g00670.1.sm.mkhc, Zpz_sc00462.1.g00140.1.sm.mk, Zpz_sc05157.1.g00010.1.am.mk, Zpz_sc00090.1.g00550.1.am.mk, Zpz_sc01677.1.g00040.1.sm.mk, Zpz_sc02048.1.g00100.1.sm.mkhc, Zpz_sc01246.1.g00110.1.am.mk, Zpz_sc00113.1.g00270.1.am.mk, Zpz_sc00377.1.g00350.1.sm.mk, Zpz_sc01547.1.g00090.1.am.mk, Zpz_sc00018.1.g00260.1.sm.mkhc, Zpz_sc01341.1.g00090.1.sm.mk,
Zpz_sc00001.1.g00480.1.sm.mk, Zpz_sc01032.1.g00240.1.sm.mkhc, Zpz_sc01143.1.g00120.1.sm.mkhc, Zpz_sc00103.1.g00630.1.sm.mkhc, Zpz_sc03372.1.g00040.1.sm.mk, Zpz_sc00706.1.g00010.1.am.mk, Zpz_sc01406.1.g00090.1.am.mk, Zpz_sc00045.1.g00480.1.am.mkhc, Zpz_sc00403.1.g00100.1.sm.mk, Zpz_sc00125.1.g00350.1.sm.mkhc, Zpz_sc00671.1.g00170.1.sm.mk, Zpz_sc00475.1.g00150.1.sm.mkhc, Zpz_sc01725.1.g00030.1.am.mk, Zpz_sc00720.1.g00060.1.am.mk, Zpz_sc00273.1.g00070.1.am.mk, Zpz_sc00314.1.g00450.1.am.mk, Zpz_sc00362.1.g00070.1.sm.mk, Zpz_sc00777.1.g00130.1.sm.mkhc, Zpz_sc00097.1.g00160.1.sm.mkhc, Zpz_sc01871.1.g00160.1.sm.mkhc, Zpz_sc00242.1.g00080.1.sm.mk, Zpz_sc00472.1.g00200.1.sm.mkhc, Zpz_sc00022.1.g00770.1.am.mkhc, Zpz_sc00472.1.g00360.1.am.mkhc, Zpz_sc00052.1.g00220.1.sm.mkhc,
Zpz_sc01860.1.g00040.1.am.mk, Zpz_sc00514.1.g00030.1.am.mk, Zpz_sc00367.1.g00100.1.sm.mk, Zpz_sc00423.1.g00150.1.am.mk, Zpz_sc01089.1.g00030.1.am.mk, Zpz_sc00417.1.g00030.1.am.mk, Zpz_sc01143.1.g00150.1.sm.mkhc, Zpz_sc02669.1.g00010.1.am.mk, Zpz_sc03043.1.g00040.1.am.mk, Zpz_sc00789.1.g00080.1.am.mk, Zpz_sc01559.1.g00240.1.am.mk, Zpz_sc00045.1.g00180.1.sm.mk, Zpz_sc00676.1.g00090.1.sm.mkhc, Zpz_sc00492.1.g00170.1.am.mk, Zpz_sc00045.1.g00040.1.sm.mkhc, Zpz_sc01384.1.g00020.1.am.mkhc, Zpz_sc00961.1.g00090.1.am.mk, Zpz_sc02751.1.g00030.1.sm.mk, Zpz_sc00035.1.g00620.1.sm.mk, Zpz_sc01368.1.g00050.1.sm.mkhc, Zpz_sc02649.1.g00070.1.sm.mk, Zpz_sc02051.1.g00050.1.sm.mkhc, Zpz_sc01925.1.g00080.1.sm.mkhc, Zpz_sc02542.1.g00020.1.sm.mk, Zpz_sc04331.1.g00020.1.sm.mkhc,
Zpz_sc00344.1.g00150.1.sm.mk, Zpz_sc07604.1.g00010.1.am.mk, Zpz_sc04552.1.g00020.1.am.mk, Zpz_sc02051.1.g00020.1.am.mkhc, Zpz_sc03258.1.g00030.1.sm.mkhc, Zpz_sc08608.1.g00010.1.am.mk, Zpz_sc01811.1.g00070.1.am.mkhc, Zpz_sc00758.1.g00030.1.am.mk, Zpz_sc00760.1.g00350.1.sm.mkhc, Zpz_sc00857.1.g00170.1.am.mk, Zpz_sc00418.1.g00350.1.sm.mk, Zpz_sc00163.1.g00110.1.am.mk, Zpz_sc00258.1.g00010.1.am.mk, Zpz_sc06127.1.g00010.1.am.mk, Zpz_sc02270.1.g00030.1.sm.mk, Zpz_sc02804.1.g00160.1.sm.mkhc, Zpz_sc01710.1.g00110.1.sm.mkhc, Zpz_sc00237.1.g00610.1.am.mk, Zpz_sc02717.1.g00050.1.sm.mkhc, Zpz_sc01513.1.g00080.1.am.mk, Zpz_sc01829.1.g00070.1.sm.mkhc, Zpz_sc00261.1.g00540.1.sm.mkhc, Zpz_sc00058.1.g00180.1.am.mk, Zpz_sc00435.1.g00180.1.am.mk, Zpz_sc00032.1.g00330.1.am.mk,
Zpz_sc01976.1.g00090.1.sm.mkhc, Zpz_sc00844.1.g00180.1.es.mkhc, Zpz_sc00527.1.g00230.1.sm.mk, Zpz_sc00263.1.g00050.1.am.mk, Zpz_sc00363.1.g00310.1.am.mk, Zpz_sc08154.1.g00010.1.sm.mk, Zpz_sc00853.1.g00210.1.es.mkhc, Zpz_sc01111.1.g00110.1.am.mk, Zpz_sc02905.1.g00040.1.sm.mk, Zpz_sc01736.1.g00150.1.sm.mkhc, Zpz_sc01019.1.g00130.1.sm.mkhc, Zpz_sc01771.1.g00080.1.sm.mk, Zpz_sc02016.1.g00180.1.sm.mkhc, Zpz_sc00854.1.g00080.1.am.mkhc, Zpz_sc00368.1.g00350.1.am.mkhc, Zpz_sc01628.1.g00030.1.am.mk, Zpz_sc00547.1.g00070.1.sm.mkhc, Zpz_sc00712.1.g00150.1.sm.mkhc, Zpz_sc11494.1.g00010.1.am.mk, Zpz_sc02822.1.g00040.1.sm.mkhc, Zpz_sc00163.1.g00150.1.sm.mk, Zpz_sc00818.1.g00250.1.sm.mkhc, Zpz_sc00774.1.g00260.1.sm.mkhc, Zpz_sc02861.1.g00040.1.am.mkhc, Zpz_sc00171.1.g00150.1.sm.mkhc
